A KEGG organism pathway
Organism: Truepera radiovictrix (Prokaryotes > Bacteria > Deinococcota > Truepera)
Genes are placed on KEGG's reference pathway by orthology. The organism may not use every step.

Reactions:
L-Glutamate => gamma-L-Glutamyl-L-cysteine. ATP + L-Glutamate + L-Cysteine <=> ADP + Orthophosphate + gamma-L-Glutamyl-L-cysteine (R00894, EC 6.3.2.2). Catalysed by glutamate---cysteine ligase / carboxylate-amine ligase: Trad_2629.
5-Oxoproline => L-Glutamate. ATP + 5-Oxoproline + 2 H2O <=> ADP + Orthophosphate + L-Glutamate (R00251, EC 3.5.2.9). Catalysed by 5-oxoprolinase (ATP-hydrolysing) subunit A: Trad_1526.
Glutathione => Cys-Gly + L-Glutamate. Glutathione + H2O <=> Cys-Gly + L-Glutamate (R00494, EC 3.4.19.13). Catalysed by gamma-glutamyltranspeptidase / glutathione hydrolase: Trad_2420.
Glutathione + L-Amino acid => (5-L-Glutamyl)-L-amino acid + Cys-Gly. Glutathione + L-Amino acid <=> Cys-Gly + (5-L-Glutamyl)-L-amino acid (R01262, EC 2.3.2.2). Catalysed by gamma-glutamyltranspeptidase / glutathione hydrolase: Trad_2420.
R-S-Glutathione => R-S-Cysteinylglycine + L-Glutamate. R-S-Glutathione + H2O <=> R-S-Cysteinylglycine + L-Glutamate (R03916, EC 2.3.2.2). Catalysed by gamma-glutamyltranspeptidase / glutathione hydrolase: Trad_2420.
NADP+ => NADPH. Isocitrate + NADP+ <=> 2-Oxoglutarate + CO2 + NADPH + H+ (R00267, EC 1.1.1.42). Catalysed by isocitrate dehydrogenase: Trad_1633.
NADP+ => NADPH. 6-Phospho-D-gluconate + NADP+ <=> D-Ribulose 5-phosphate + CO2 + NADPH + H+ (R01528, EC 1.1.1.44). Catalysed by 6-phosphogluconate dehydrogenase: Trad_1523, Trad_1969.
NADP+ => NADPH. beta-D-Glucose 6-phosphate + NADP+ <=> D-Glucono-1,5-lactone 6-phosphate + NADPH + H+ (R02736, EC 1.1.1.363, 1.1.1.49). Catalysed by glucose-6-phosphate 1-dehydrogenase: Trad_1970, Trad_2275.
Putrescine => Spermidine. S-Adenosylmethioninamine + Putrescine <=> 5'-Methylthioadenosine + Spermidine (R01920, EC 2.5.1.16). Catalysed by spermidine synthase: Trad_0403.
Cadaverine => Aminopropylcadaverine. S-Adenosylmethioninamine + Cadaverine <=> 5'-Methylthioadenosine + Aminopropylcadaverine (R08359, EC 2.5.1.16). Catalysed by spermidine synthase: Trad_0403.

Name of this pathway: Glutathione metabolism - Truepera radiovictrix
KEGG pathway tra00480
Class: Metabolism > Metabolism of other amino acids
